Lipoprotein biosynthesis (signal peptide cleavage) in Allostigmatella erecta

Class: Protein modification. Proteins placed by automatic annotation (unreviewed entries).

Other members. Genes: lspA (SAMN05443639_11512, A0A1I0KV05), lspA (SAMN05443639_11513, A0A1I0KWU6)
